Glycogen biosynthesis in Baudoinia panamericana UAMH 10762

Class: Glycan biosynthesis. Proteins placed by automatic annotation (unreviewed entries).

Member: glycogen(starch) synthase (EC 2.4.1.11). Genes: BAUCODRAFT_36702 (M2N5B7)
  [(1->4)-alpha-D-glucosyl](n) + UDP-alpha-D-glucose = [(1->4)-alpha-D-glucosyl](n+1) + UDP + H(+) [RHEA:18549]
Other members. Genes: BAUCODRAFT_139396 (M2MIW3)
